Tetrapisispora_blattae (Yeast-Species-GEMs, models): 2-Oxocarboxylic acid metabolism
Organism: Henningerozyma blattae
51 reactions and 34 genes.

- H2O + oxaloacetate + propionyl-CoA → 2-methylcitrate + CoA + H+ in the mitochondrion. 2-methylcitrate synthase (EC 2.3.3.1), encoded by CIT3 [I2H1R7_TETBL].
- (2S)-2-isopropyl-3-oxosuccinate + H+ → 4-methyl-2-oxopentanoate + CO2 in the mitochondrion. 2-oxo-4-methyl-3-carboxypentanoate decarboxylation (EC 2.6.1.42), encoded by BAT1 [I2H598_TETBL].
- 2-oxoglutarate + L-leucine ⇌ 4-methyl-2-oxopentanoate + L-glutamate in the mitochondrion. leucine transaminase (EC 2.6.1.42), encoded by BAT1 [I2H598_TETBL].
- 2-acetamido-5-oxopentanoate + L-glutamate → 2-oxoglutarate + N(2)-acetyl-L-ornithine in the mitochondrion. acteylornithine transaminase (EC 2.6.1.11), encoded by ARG8 [I2H7G1_TETBL].
- 2-oxoglutarate + L-isoleucine ⇌ (S)-3-methyl-2-oxopentanoate + L-glutamate in the mitochondrion. isoleucine transaminase (EC 2.6.1.42), encoded by BAT1 [I2H598_TETBL].
- L-glutamate + oxaloacetate → 2-oxoglutarate + L-aspartate in the mitochondrion. aspartate transaminase (EC 2.6.1.1), encoded by AAT1 [I2H8S6_TETBL].
- 2-oxoglutarate + L-alanine ⇌ L-glutamate + pyruvate in the mitochondrion. L-alanine transaminase (EC 2.6.1.2), encoded by ALT1 [I2H643_TETBL].
- acetyl-CoA + L-glutamate ⇌ CoA + H+ + N-acetyl-L-glutamate in the mitochondrion. N-acteylglutamate synthase (EC 2.3.1.1, 2.3.1.35), encoded by ARG2 [I2H126_TETBL] or ARG7 [I2H0J2_TETBL].
- ATP + N-acetyl-L-glutamate → ADP + N-acetyl-L-gamma-glutamyl phosphate in the mitochondrion. acetylglutamate kinase (EC 1.2.1.38, 2.7.2.8), encoded by ARG5,6 [I2H1L3_TETBL].
- H+ + N-acetyl-L-gamma-glutamyl phosphate + NADPH → 2-acetamido-5-oxopentanoate + NADP(+) + phosphate in the mitochondrion. N-acetyl-g-glutamyl-phosphate reductase (EC 1.2.1.38, 2.7.2.8), encoded by ARG5,6 [I2H1L3_TETBL].
- isocitrate + NADP(+) → 2-oxoglutarate + CO2 + NADPH in the mitochondrion. isocitrate dehydrogenase (EC 1.1.1.42), encoded by IDP1 [I2H0P2_TETBL].
- 2-oxoglutarate + erythro-4-hydroxy-L-glutamic acid → 4-hydroxy-2-oxoglutarate + L-glutamate in the mitochondrion. L-erythro-4-hydroxyglutamate:2-oxoglutarate aminotransferase (EC 2.6.1.1), encoded by AAT1 [I2H8S6_TETBL].
- L-glutamate + N(2)-acetyl-L-ornithine → N-acetyl-L-glutamate + ornithine in the mitochondrion. ornithine transacetylase (EC 2.3.1.1, 2.3.1.35), encoded by ARG7 [I2H0J2_TETBL].
- 2-oxoglutarate + L-valine ⇌ 3-methyl-2-oxobutanoate + L-glutamate in the mitochondrion. valine transaminase, mitochondiral (EC 2.6.1.42), encoded by BAT1 [I2H598_TETBL].
- 3-methyl-2-oxobutanoate + acetyl-CoA + H2O → 2-isopropylmalate + CoA + H+ in the mitochondrion. 2-isopropylmalate synthase (EC 2.3.3.13), encoded by LEU4 [I2GXX6_TETBL].
- 2-oxoglutarate + acetyl-CoA + H2O → CoA + H+ + homocitrate in the mitochondrion. homocitrate synthase (EC 2.3.3.14), encoded by LYS21 [I2GW85_TETBL] or LYS20 [YDL182W].
- homocitrate ⇌ but-1-ene-1,2,4-tricarboxylic acid + H2O in the mitochondrion. 2-methylcitrate dehydratase (EC 4.2.1.36), encoded by LYS4 [I2GUZ4_TETBL].
- but-1-ene-1,2,4-tricarboxylic acid + H2O ⇌ homoisocitrate in the mitochondrion. homoacontinate hydratase (EC 4.2.1.36), encoded by ACO2 [I2H0B0_TETBL] or LYS4 [I2GUZ4_TETBL].
- homoisocitrate + NAD → 2-oxoadipic acid + CO2 + H+ + NADH in the mitochondrion. homoisocitrate dehydrogenase (EC 1.1.1.87), encoded by LYS12 [I2GZ68_TETBL].
- 2-oxobutanoate + H+ + pyruvate → (S)-2-acetyl-2-hydroxybutanoate + CO2 in the mitochondrion. 2-aceto-2-hydroxybutanoate synthase (EC 2.2.1.6), encoded by (ILV6 [I2H3M6_TETBL] and ILV2 [I2H8U8_TETBL]) or ILV2 [I2H8U8_TETBL].
- (S)-2-acetyl-2-hydroxybutanoate + H+ + NADPH → (2R,3R)-2,3-dihydroxy-3-methylpentanoate + NADP(+) in the mitochondrion. ketol-acid reductoisomerase (2-aceto-2-hydroxybutanoate) (EC 1.1.1.86), encoded by ILV5 [I2GWX5_TETBL].
- (2R,3R)-2,3-dihydroxy-3-methylpentanoate → (S)-3-methyl-2-oxopentanoate + H2O in the mitochondrion. dihydroxy-acid dehydratase (2,3-dihydroxy-3-methylpentanoate) (EC 4.2.1.9), encoded by ILV3 [I2H820_TETBL].
- H+ + 2 pyruvate → 2-acetyllactic acid + CO2 in the mitochondrion. acetolactate synthase (EC 2.2.1.6), encoded by (ILV6 [I2H3M6_TETBL] and ILV2 [I2H8U8_TETBL]) or ILV2 [I2H8U8_TETBL].
- 2-acetyllactic acid + H+ + NADPH → (R)-2,3-dihydroxy-3-methylbutanoate + NADP(+) in the mitochondrion. acetohydroxy acid isomeroreductase (EC 1.1.1.86), encoded by ILV5 [I2GWX5_TETBL].
- (R)-2,3-dihydroxy-3-methylbutanoate → 3-methyl-2-oxobutanoate + H2O in the mitochondrion. dihydroxy-acid dehydratase (2,3-dihydroxy-3-methylbutanoate) (EC 4.2.1.9), encoded by ILV3 [I2H820_TETBL].
- (2R,3S)-3-isopropylmalate ⇌ 2-isopropylmaleic acid + H2O in the cytoplasm. 3-isopropylmalate dehydratase (EC 4.2.1.33), encoded by LEU1 [I2GX39_TETBL].
- 2-isopropylmaleic acid + H2O ⇌ 2-isopropylmalate in the cytoplasm. 2-isopropylmalate hydratase (EC 4.2.1.33), encoded by LEU1 [I2GX39_TETBL].
- (2R,3S)-3-isopropylmalate + NAD → (2S)-2-isopropyl-3-oxosuccinate + H+ + NADH in the cytoplasm. 3-isopropylmalate dehydrogenase (EC 1.1.1.85), encoded by LEU2 [I2H0R4_TETBL].
- (2S)-2-isopropyl-3-oxosuccinate + H+ → 4-methyl-2-oxopentanoate + CO2 in the cytoplasm. 2-oxo-4-methyl-3-carboxypentanoate decarboxylation (EC 2.6.1.42), encoded by BAT2 [YJR148W].
- 2-oxoglutarate + L-leucine ⇌ 4-methyl-2-oxopentanoate + L-glutamate in the cytoplasm. leucine transaminase (EC 2.6.1.42), encoded by BAT2 [YJR148W].
- 2-oxoadipic acid + L-glutamate ⇌ 2-oxoglutarate + L-2-aminoadipate in the cytoplasm. 2-aminoadipate transaminase (EC 2.6.1.39, 2.6.1.57, 2.6.1.7), encoded by YER152C [I2GZS2_TETBL].
- 2-oxoglutarate + L-aspartate ⇌ L-glutamate + oxaloacetate in the cytoplasm. aspartate transaminase (EC 2.6.1.1), encoded by AAT2 [I2H048_TETBL] or AAT1 [I2H8S6_TETBL].
- 2-oxoglutarate + L-isoleucine ⇌ (S)-3-methyl-2-oxopentanoate + L-glutamate in the cytoplasm. isoleucine transaminase (EC 2.6.1.42), encoded by BAT2 [YJR148W].
- 2-oxoglutarate + L-valine ⇌ 3-methyl-2-oxobutanoate + L-glutamate in the cytoplasm. valine transaminase (EC 2.6.1.42), encoded by BAT2 [YJR148W].
- 3-methyl-2-oxobutanoate + acetyl-CoA + H2O → 2-isopropylmalate + CoA + H+ in the cytoplasm. 2-isopropylmalate synthase (EC 2.3.3.13), encoded by LEU4 [I2GXX6_TETBL] or LEU9 [YOR108W].
- isocitrate + NADP(+) ⇌ 2-oxoglutarate + CO2 + NADPH in the cytoplasm. isocitrate dehydrogenase (NADP) (EC 1.1.1.42), encoded by IDP2 [YLR174W].
- 2-oxoglutarate + erythro-4-hydroxy-L-glutamic acid → 4-hydroxy-2-oxoglutarate + L-glutamate in the cytoplasm. L-erythro-4-hydroxyglutamate:2-oxoglutarate aminotransferase (EC 2.6.1.1), encoded by AAT2 [I2H048_TETBL].
- ATP + L-aspartate → 4-phospho-L-aspartate + ADP in the cytoplasm. aspartate kinase (EC 2.7.2.4), encoded by HOM3 [I2H3G3_TETBL].
- 4-phospho-L-aspartate + H+ + NADPH → L-aspartate 4-semialdehyde + NADP(+) + phosphate in the cytoplasm. aspartate-semialdehyde dehydrogenase (EC 1.2.1.11), encoded by HOM2 [I2H7Q6_TETBL].
- acetyl-CoA + H2O + oxaloacetate → citrate + CoA + H+ in the mitochondrion. citrate synthase (EC 2.3.3.1), encoded by CIT1 [I2H3H6_TETBL] or CIT3 [I2H1R7_TETBL].
- citrate ⇌ cis-aconitate + H2O in the mitochondrion. citrate to cis-aconitate(3-) (EC 4.2.1.3), encoded by ACO1 [YLR304C].
- cis-aconitate + H2O ⇌ isocitrate in the mitochondrion. cis-aconitate(3-) to isocitrate (EC 4.2.1.3), encoded by ACO1 [YLR304C].
- isocitrate + NAD → 2-oxoglutarate + CO2 + NADH in the mitochondrion. isocitrate dehydrogenase (NAD+) (EC 1.1.1.41), encoded by IDH1 [I2GZG0_TETBL] and IDH2 [I2GY64_TETBL].
- citrate ⇌ cis-aconitate + H2O in the cytoplasm. citrate to cis-aconitate(3-), cytoplasmic (EC 4.2.1.3), encoded by ACO1 [YLR304C].
- cis-aconitate + H2O ⇌ isocitrate in the cytoplasm. cis-aconitate(3-) to isocitrate (EC 4.2.1.3), encoded by ACO1 [YLR304C].
- 2-oxoglutarate + acetyl-CoA + H2O → CoA + H+ + homocitrate in the nucleus. homocitrate synthase (EC 2.3.3.14), encoded by LYS21 [I2GW85_TETBL] or LYS20 [YDL182W].
- isocitrate + NADP(+) → 2-oxoglutarate + CO2 + NADPH in the peroxisome. isocitrate dehydrogenase (NADP+), peroxisomal (EC 1.1.1.42), encoded by IDP3 [YNL009W].
- 2-oxoglutarate + L-aspartate ⇌ L-glutamate + oxaloacetate in the peroxisome. aspartate transaminase (EC 2.6.1.1), encoded by AAT2 [I2H048_TETBL].
- 3-(4-hydroxyphenyl)pyruvate + L-glutamate → 2-oxoglutarate + L-tyrosine in the peroxisome. tyrosine transaminase (EC 2.6.1.1), encoded by AAT2 [I2H048_TETBL].
- 2-oxoglutarate + erythro-4-hydroxy-L-glutamic acid → 4-hydroxy-2-oxoglutarate + L-glutamate in the peroxisome. L-erythro-4-hydroxyglutamate:2-oxoglutarate aminotransferase (EC 2.6.1.1), encoded by AAT2 [I2H048_TETBL].
- acetyl-CoA + H2O + oxaloacetate → citrate + CoA + H+ in the peroxisome. citrate synthase, peroxisomal (EC 2.3.3.16), encoded by CIT2 [YCR005C].